A KEGG organism pathway
Organism: Alistipes ihumii (Prokaryotes > Bacteria > Bacteroidota > Alistipes)
Genes are placed on KEGG's reference pathway by orthology. The organism may not use every step.

Reaction sequence 1:
(1) Propanoyl-CoA => (S)-Methylmalonyl-CoA. ATP + Propanoyl-CoA + HCO3- <=> ADP + Orthophosphate + (S)-Methylmalonyl-CoA (R01859, EC 6.4.1.3). Catalysed by propionyl-CoA carboxylase beta subunit: NQ491_07485.
(2) (S)-Methylmalonyl-CoA <=> (R)-Methylmalonyl-CoA. (R)-Methylmalonyl-CoA <=> (S)-Methylmalonyl-CoA (R02765, EC 5.1.99.1). Catalysed by methylmalonyl-CoA/ethylmalonyl-CoA epimerase: mce (NQ491_09935).
(3) (R)-Methylmalonyl-CoA <=> Succinyl-CoA (R00833, EC 5.4.99.2). Catalysed by methylmalonyl-CoA mutase: NQ491_06170, scpA (NQ491_06175).

Further reactions:
  L-Leucine <=> 4-Methyl-2-oxopentanoate. L-Leucine + 2-Oxoglutarate <=> 4-Methyl-2-oxopentanoate + L-Glutamate (R01090, EC 2.6.1.42). Catalysed by branched-chain amino acid aminotransferase: NQ491_06410.
  4-Methyl-2-oxopentanoate + Thiamin diphosphate => 3-Methyl-1-hydroxybutyl-ThPP. 4-Methyl-2-oxopentanoate + Thiamin diphosphate <=> 3-Methyl-1-hydroxybutyl-ThPP + CO2 (R07601, EC 1.2.4.4). Catalysed by 2-oxoisovalerate dehydrogenase E1 component: NQ491_02845.
  3-Methyl-1-hydroxybutyl-ThPP + Enzyme N6-(lipoyl)lysine <=> [Dihydrolipoyllysine-residue (2-methylpropanoyl)transferase] S-(3-methylbutanoyl)dihydrolipoyllysine + Thiamin diphosphate (R07602, EC 1.2.4.4). Catalysed by 2-oxoisovalerate dehydrogenase E1 component: NQ491_02845.
  Enzyme N6-(dihydrolipoyl)lysine => Enzyme N6-(lipoyl)lysine. Enzyme N6-(dihydrolipoyl)lysine + NAD+ <=> Enzyme N6-(lipoyl)lysine + NADH + H+ (R07618, EC 1.8.1.4). Catalysed by dihydrolipoyl dehydrogenase: lpdA (NQ491_02840).
  3-Methyl-2-oxobutanoic acid + Thiamin diphosphate => 2-Methyl-1-hydroxypropyl-ThPP. 3-Methyl-2-oxobutanoic acid + Thiamin diphosphate <=> 2-Methyl-1-hydroxypropyl-ThPP + CO2 (R07599, EC 1.2.4.4). Catalysed by 2-oxoisovalerate dehydrogenase E1 component: NQ491_02845.
  2-Methyl-1-hydroxypropyl-ThPP + Enzyme N6-(lipoyl)lysine <=> [Dihydrolipoyllysine-residue (2-methylpropanoyl)transferase] S-(2-methylpropanoyl)dihydrolipoyllysine + Thiamin diphosphate (R07600, EC 1.2.4.4). Catalysed by 2-oxoisovalerate dehydrogenase E1 component: NQ491_02845.
  (S)-3-Methyl-2-oxopentanoic acid + Thiamin diphosphate => 2-Methyl-1-hydroxybutyl-ThPP. (S)-3-Methyl-2-oxopentanoic acid + Thiamin diphosphate <=> 2-Methyl-1-hydroxybutyl-ThPP + CO2 (R07603, EC 1.2.4.4). Catalysed by 2-oxoisovalerate dehydrogenase E1 component: NQ491_02845.
  Enzyme N6-(lipoyl)lysine + 2-Methyl-1-hydroxybutyl-ThPP => [Dihydrolipoyllysine-residue (2-methylpropanoyl)transferase] S-(2-methylbutanoyl)dihydrolipoyllysine + Thiamin diphosphate. 2-Methyl-1-hydroxybutyl-ThPP + Enzyme N6-(lipoyl)lysine <=> [Dihydrolipoyllysine-residue (2-methylpropanoyl)transferase] S-(2-methylbutanoyl)dihydrolipoyllysine + Thiamin diphosphate (R07604, EC 1.2.4.4). Catalysed by 2-oxoisovalerate dehydrogenase E1 component: NQ491_02845.
  (S)-Methylmalonate semialdehyde => Methylmalonate. (S)-Methylmalonate semialdehyde + NAD+ + H2O <=> Methylmalonate + NADH + H+ (R03869, EC 1.2.1.3). Catalysed by aldehyde dehydrogenase (NAD+): NQ491_06575.
  L-Valine <=> 3-Methyl-2-oxobutanoic acid. L-Valine + 2-Oxoglutarate <=> 3-Methyl-2-oxobutanoic acid + L-Glutamate (R01214, EC 2.6.1.42). Catalysed by branched-chain amino acid aminotransferase: NQ491_06410.
  L-Isoleucine <=> (S)-3-Methyl-2-oxopentanoic acid. L-Isoleucine + 2-Oxoglutarate <=> (S)-3-Methyl-2-oxopentanoic acid + L-Glutamate (R02199, EC 2.6.1.42). Catalysed by branched-chain amino acid aminotransferase: NQ491_06410.

Name of this pathway: Valine, leucine and isoleucine degradation - Alistipes ihumii
KEGG pathway aiu00280
Class: Metabolism > Amino acid metabolism
